Pathway: O-Antigen nucleotide sugar biosynthesis - Allobaculum mucilyticum
KEGG pathway amuo00541
Organism: Allobaculum mucilyticum (Prokaryotes > Bacteria > other Bacillota > Allobaculum)
Genes are placed on KEGG's reference pathway by orthology. The organism may not use every step.
Class: Metabolism > Glycan biosynthesis and metabolism

dTDP-L-Rha biosynthesis, Glc-1P => dTDP-L-Rha (module M00793, complete in this genome):
1) D-Glucose 1-phosphate => dTDP-glucose. dTTP + D-Glucose 1-phosphate <=> Diphosphate + dTDP-glucose (R02328, EC 2.7.7.24). Catalysed by glucose-1-phosphate thymidylyltransferase: rfbA (KWG62_03655).
2) dTDP-glucose => dTDP-4-oxo-6-deoxy-D-glucose. dTDP-glucose <=> dTDP-4-oxo-6-deoxy-D-glucose + H2O (R06513, EC 4.2.1.46). Catalysed by dTDP-glucose 4,6-dehydratase: rfbB (KWG62_03645).
3) dTDP-4-oxo-6-deoxy-D-glucose <=> dTDP-4-dehydro-beta-L-rhamnose (R06514, EC 5.1.3.13). Catalysed by dTDP-4-dehydrorhamnose 3,5-epimerase: rfbC (KWG62_03650).
4) dTDP-4-dehydro-beta-L-rhamnose => dTDP-L-rhamnose. dTDP-L-rhamnose + NADP+ <=> dTDP-4-dehydro-beta-L-rhamnose + NADPH + H+ (R02777, EC 1.1.1.133). Catalysed by dTDP-4-dehydrorhamnose reductase: rfbD (KWG62_03640).

Further reactions:
- UDP-glucose => UDP-glucuronate. UDP-glucose + H2O + 2 NAD+ <=> UDP-glucuronate + 2 NADH + 2 H+ (R00286, EC 1.1.1.22). Catalysed by UDPglucose 6-dehydrogenase: KWG62_06505.
- D-Glucose 1-phosphate <=> UDP-glucose. UTP + D-Glucose 1-phosphate <=> Diphosphate + UDP-glucose (R00289, EC 2.7.7.9). Catalysed by UTP--glucose-1-phosphate uridylyltransferase: galU (KWG62_06430).
- N-Acetyl-alpha-D-glucosamine 1-phosphate => UDP-N-acetyl-alpha-D-glucosamine. UTP + N-Acetyl-alpha-D-glucosamine 1-phosphate <=> Diphosphate + UDP-N-acetyl-alpha-D-glucosamine (R00416, EC 2.7.7.23). Catalysed by bifunctional UDP-N-acetylglucosamine pyrophosphorylase / glucosamine-1-phosphate N-acetyltransferase: KWG62_06415.

Modules complete in this genome:
- dTDP-L-Rha biosynthesis, Glc-1P => dTDP-L-Rha (M00793)
